Organism: Flavilitoribacter nigricans DSM 23189 = NBRC 102662. Proteins placed by automatic annotation (unreviewed entries).

Sub-pathway: S-adenosyl-L-methionine from L-methionine
Step 1 of 1: methionine adenosyltransferase (EC 2.5.1.6). Genes: metK (CRP01_02675, A0A2D0NIC1)
  L-methionine + ATP + H2O = S-adenosyl-L-methionine + phosphate + diphosphate [RHEA:21080]

Pathway: S-adenosyl-L-methionine biosynthesis (amino-acid biosynthesis) in Flavilitoribacter nigricans DSM 23189 = NBRC 102662.
